# Thecc1EG029209 targets

Organism: Theobroma cacao
Source: PlantRegMap
Method: promoter scan with the factor's binding motif, no further support

Genes with the motif in their promoter (388):
Thecc1EG000025 Thecc1EG000070 Thecc1EG000147 Thecc1EG000216 Thecc1EG000231 Thecc1EG000288 Thecc1EG000289 Thecc1EG000331 Thecc1EG000516 Thecc1EG000538 Thecc1EG000610 Thecc1EG000632 Thecc1EG000702 Thecc1EG000715 Thecc1EG000726 Thecc1EG001186 Thecc1EG001212 Thecc1EG001243 Thecc1EG001246 Thecc1EG001248 Thecc1EG001406 Thecc1EG001744 Thecc1EG001786 Thecc1EG001787 Thecc1EG001938
Thecc1EG001973 Thecc1EG002346 Thecc1EG002410 Thecc1EG002416 Thecc1EG002546 Thecc1EG002573 Thecc1EG002666 Thecc1EG002744 Thecc1EG002745 Thecc1EG003813 Thecc1EG004086 Thecc1EG004180 Thecc1EG004242 Thecc1EG004297 Thecc1EG004522 Thecc1EG004608 Thecc1EG004657 Thecc1EG004685 Thecc1EG004731 Thecc1EG004749 Thecc1EG004768 Thecc1EG004903 Thecc1EG004929 Thecc1EG005003 Thecc1EG005045
Thecc1EG005051 Thecc1EG005132 Thecc1EG005133 Thecc1EG005203 Thecc1EG005225 Thecc1EG005275 Thecc1EG005315 Thecc1EG005413 Thecc1EG005460 Thecc1EG005574 Thecc1EG005577 Thecc1EG005643 Thecc1EG005656 Thecc1EG005690 Thecc1EG005691 Thecc1EG005778 Thecc1EG005800 Thecc1EG005895 Thecc1EG005903 Thecc1EG005937 Thecc1EG005961 Thecc1EG006217 Thecc1EG006451 Thecc1EG006488 Thecc1EG006575
Thecc1EG006596 Thecc1EG006626 Thecc1EG006660 Thecc1EG006703 Thecc1EG006727 Thecc1EG006785 Thecc1EG006880 Thecc1EG006914 Thecc1EG007008 Thecc1EG007050 Thecc1EG007134 Thecc1EG007281 Thecc1EG007460 Thecc1EG007500 Thecc1EG007539 Thecc1EG007601 Thecc1EG007683 Thecc1EG007732 Thecc1EG007909 Thecc1EG008099 Thecc1EG008193 Thecc1EG008216 Thecc1EG008260 Thecc1EG008351 Thecc1EG008391
Thecc1EG008476 Thecc1EG008586 Thecc1EG008658 Thecc1EG008666 Thecc1EG008816 Thecc1EG008817 Thecc1EG008955 Thecc1EG010105 Thecc1EG010122 Thecc1EG010303 Thecc1EG010416 Thecc1EG010594 Thecc1EG010745 Thecc1EG010771 Thecc1EG010809 Thecc1EG010819 Thecc1EG011155 Thecc1EG011341 Thecc1EG011591 Thecc1EG011594 Thecc1EG011738 Thecc1EG012221 Thecc1EG012331 Thecc1EG012463 Thecc1EG012565
Thecc1EG012613 Thecc1EG012746 Thecc1EG013831 Thecc1EG013860 Thecc1EG013880 Thecc1EG013966 Thecc1EG014050 Thecc1EG014293 Thecc1EG014661 Thecc1EG014766 Thecc1EG014767 Thecc1EG014910 Thecc1EG015047 Thecc1EG015155 Thecc1EG015351 Thecc1EG015355 Thecc1EG015446 Thecc1EG015546 Thecc1EG015602 Thecc1EG015672 Thecc1EG015797 Thecc1EG015822 Thecc1EG015825 Thecc1EG015886 Thecc1EG016061
Thecc1EG016075 Thecc1EG016085 Thecc1EG016347 Thecc1EG016395 Thecc1EG016396 Thecc1EG016429 Thecc1EG016521 Thecc1EG016534 Thecc1EG016566 Thecc1EG016585 Thecc1EG016597 Thecc1EG016647 Thecc1EG016679 Thecc1EG016692 Thecc1EG016726 Thecc1EG016770 Thecc1EG016798 Thecc1EG016993 Thecc1EG017100 Thecc1EG017101 Thecc1EG017111 Thecc1EG017264 Thecc1EG017278 Thecc1EG019014 Thecc1EG019148
Thecc1EG019173 Thecc1EG019322 Thecc1EG019384 Thecc1EG019400 Thecc1EG019542 Thecc1EG019604 Thecc1EG019703 Thecc1EG019900 Thecc1EG019901 Thecc1EG019997 Thecc1EG020024 Thecc1EG020124 Thecc1EG020140 Thecc1EG020141 Thecc1EG020173 Thecc1EG020303 Thecc1EG020413 Thecc1EG020429 Thecc1EG020453 Thecc1EG020740 Thecc1EG020932 Thecc1EG021502 Thecc1EG021619 Thecc1EG021695 Thecc1EG021794
Thecc1EG022022 Thecc1EG022116 Thecc1EG022290 Thecc1EG022548 Thecc1EG022556 Thecc1EG022618 Thecc1EG022658 Thecc1EG022704 Thecc1EG022926 Thecc1EG022927 Thecc1EG024252 Thecc1EG024253 Thecc1EG024321 Thecc1EG024356 Thecc1EG024528 Thecc1EG024783 Thecc1EG025212 Thecc1EG025336 Thecc1EG025354 Thecc1EG025381 Thecc1EG025384 Thecc1EG025495 Thecc1EG025747 Thecc1EG026033 Thecc1EG026034
Thecc1EG026106 Thecc1EG026209 Thecc1EG026429 Thecc1EG026456 Thecc1EG026558 Thecc1EG026762 Thecc1EG027110 Thecc1EG027172 Thecc1EG027289 Thecc1EG028262 Thecc1EG028321 Thecc1EG028461 Thecc1EG028600 Thecc1EG028748 Thecc1EG028770 Thecc1EG028831 Thecc1EG028929 Thecc1EG028967 Thecc1EG029099 Thecc1EG029209 Thecc1EG029384 Thecc1EG029508 Thecc1EG029510 Thecc1EG029530 Thecc1EG029532
Thecc1EG029610 Thecc1EG029742 Thecc1EG029746 Thecc1EG029766 Thecc1EG029770 Thecc1EG029818 Thecc1EG029842 Thecc1EG029854 Thecc1EG029897 Thecc1EG030077 Thecc1EG030392 Thecc1EG030441 Thecc1EG030549 Thecc1EG030596 Thecc1EG030818 Thecc1EG030948 Thecc1EG031537 Thecc1EG031604 Thecc1EG031623 Thecc1EG031716 Thecc1EG031841 Thecc1EG031917 Thecc1EG031938 Thecc1EG031982 Thecc1EG031997
Thecc1EG032011 Thecc1EG032620 Thecc1EG033455 Thecc1EG033752 Thecc1EG033828 Thecc1EG034006 Thecc1EG034027 Thecc1EG034064 Thecc1EG034161 Thecc1EG034192 Thecc1EG034233 Thecc1EG034305 Thecc1EG034322 Thecc1EG034323 Thecc1EG034356 Thecc1EG034357 Thecc1EG034576 Thecc1EG034622 Thecc1EG034630 Thecc1EG034814 Thecc1EG034815 Thecc1EG034830 Thecc1EG034969 Thecc1EG035093 Thecc1EG035181
Thecc1EG035208 Thecc1EG035385 Thecc1EG035475 Thecc1EG035811 Thecc1EG036068 Thecc1EG036134 Thecc1EG036343 Thecc1EG036344 Thecc1EG036503 Thecc1EG036766 Thecc1EG036786 Thecc1EG036814 Thecc1EG036826 Thecc1EG037033 Thecc1EG037041 Thecc1EG037084 Thecc1EG037099 Thecc1EG037102 Thecc1EG037103 Thecc1EG037200 Thecc1EG037223 Thecc1EG037263 Thecc1EG037306 Thecc1EG037465 Thecc1EG037484
Thecc1EG037590 Thecc1EG037706 Thecc1EG037711 Thecc1EG037774 Thecc1EG037801 Thecc1EG037829 Thecc1EG037910 Thecc1EG037911 Thecc1EG037950 Thecc1EG037951 Thecc1EG038147 Thecc1EG038402 Thecc1EG038409 Thecc1EG038491 Thecc1EG038835 Thecc1EG039127 Thecc1EG040200 Thecc1EG040312 Thecc1EG040566 Thecc1EG040834 Thecc1EG041223 Thecc1EG041318 Thecc1EG041366 Thecc1EG041375 Thecc1EG041494
Thecc1EG041766 Thecc1EG041781 Thecc1EG041786 Thecc1EG041898 Thecc1EG041907 Thecc1EG042027 Thecc1EG042219 Thecc1EG042237 Thecc1EG042330 Thecc1EG042459 Thecc1EG042568 Thecc1EG042569 Thecc1EG042664 Thecc1EG042875 Thecc1EG042976 Thecc1EG043005 Thecc1EG043092 Thecc1EG043353 Thecc1EG043862 Thecc1EG044208 Thecc1EG044690 Thecc1EG044698 Thecc1EG045379 Thecc1EG045394 Thecc1EG045482
Thecc1EG045503 Thecc1EG045590 Thecc1EG045603 Thecc1EG045637 Thecc1EG045967 Thecc1EG046018 Thecc1EG046274 Thecc1EG046383 Thecc1EG046425 Thecc1EG046789 Thecc1EG046989 Thecc1EG047017 Thecc1EG047078
